MapMan bin: Cell cycle organisation > organellar DNA replication > genome stability maintenance
Species: Amborella trichopoda
Database: MapMan bin assignment (PLAZA 5.0)
Identifier: 13.5.8
Parent bin: Cell cycle organisation > organellar DNA replication
Child terms with annotated genes: Cell cycle organisation > organellar DNA replication > genome stability maintenance > recombinase (RecA) (2); Cell cycle organisation > organellar DNA replication > genome stability maintenance > DNA translocase (RecG) (1); Cell cycle organisation > organellar DNA replication > genome stability maintenance > RecA-activity modulator (RecX) (1); Cell cycle organisation > organellar DNA replication > genome stability maintenance > RecA-activity effector (RadA) (1); Cell cycle organisation > organellar DNA replication > genome stability maintenance > regulatory factor (MSH1) (1)

Cell cycle organisation > organellar DNA replication > genome stability maintenance > recombinase (RecA) (2):
- ATR1098G038
- ATR0582G297

Cell cycle organisation > organellar DNA replication > genome stability maintenance > DNA translocase (RecG) (1):
- ATR0598G134

Cell cycle organisation > organellar DNA replication > genome stability maintenance > RecA-activity modulator (RecX) (1):
- ATR0751G181

Cell cycle organisation > organellar DNA replication > genome stability maintenance > RecA-activity effector (RadA) (1):
ATR0705G162

Cell cycle organisation > organellar DNA replication > genome stability maintenance > regulatory factor (MSH1) (1):
- ATR0787G210
